A KEGG organism pathway
Organism: Lepisosteus oculatus (spotted gar) (Eukaryotes > Animals > Fishes > other Actinopterygii)
Genes are placed on KEGG's reference pathway by orthology. The organism may not use every step.

## Genes
psma1 (102694649): proteasome subunit alpha type-1 [K02725; EC 3.4.25.1]
psma2a (102682990): proteasome subunit alpha type-2 [K02726; EC 3.4.25.1]
psma3 (102699025): proteasome subunit alpha type-3 [K02727; EC 3.4.25.1]
psma4 (102689784): proteasome subunit alpha type-4 [K02728; EC 3.4.25.1]
psma5 (102690182): proteasome subunit alpha type-5 [K02729; EC 3.4.25.1]
102682827: proteasome subunit alpha type-6-like [K02730; EC 3.4.25.1]
psma6a (102696845): proteasome subunit alpha type-6 [K02730; EC 3.4.25.1]
psma8 (102683736): proteasome subunit alpha type-7-like [K02731; EC 3.4.25.1]
psma7 (102699169): proteasome subunit alpha type-7 [K02731; EC 3.4.25.1]
psmb1 (102684953): proteasome subunit beta type-1 [K02732; EC 3.4.25.1]
psmb2 (102696968): proteasome subunit beta type-2 [K02734; EC 3.4.25.1]
psmb3 (102686977): proteasome subunit beta type-3 isoform X1 [K02735; EC 3.4.25.1]
psmb4 (102691772): proteasome subunit beta type-4 [K02736; EC 3.4.25.1]
psmb6 (102695380): proteasome subunit beta type-6 [K02738; EC 3.4.25.1]
psmb7 (102683768): proteasome subunit beta type-7 isoform X2 [K02739; EC 3.4.25.1]
psmb10 (102689235): proteasome subunit beta type-7-like [K02739; EC 3.4.25.1]
psmb8a (102683700): proteasome subunit beta type-8-like [K02740; EC 3.4.25.1]
psmd2 (102686892): 26S proteasome regulatory subunit N1 [K03028]
psmd4a (107080105): 26S proteasome regulatory subunit N10 [K03029]
psmd14 (102696983): 26S proteasome non-ATPase regulatory subunit 14 [K03030]
psmd8 (102683641): 26S proteasome regulatory subunit N12 [K03031]
psmd1 (102696591): 26S proteasome regulatory subunit N2 [K03032]
psmd3 (102698161): 26S proteasome regulatory subunit N3 [K03033]
psmd12 (102682786): 26S proteasome regulatory subunit N5 [K03035]
psmd11 (102698974): 26S proteasome regulatory subunit N6 [K03036]
psmd6 (102698885): 26S proteasome regulatory subunit N7 [K03037]
psmd7 (102696680): 26S proteasome regulatory subunit N8 [K03038]
102682223: 26S proteasome regulatory subunit N9 [K03039]
psmd13 (102686505): 26S proteasome regulatory subunit N9 [K03039]
psmc2 (102698144): 26S proteasome regulatory subunit T1 [K03061]
psmc1 (102688857): 26S proteasome regulatory subunit T2 [K03062]
psmc4 (102699112): 26S proteasome regulatory subunit T3 [K03063]
psmc6 (102683116): 26S proteasome regulatory subunit T4 [K03064]
psmc3 (102696684): 26S proteasome regulatory subunit T5 [K03065]
psmc5 (102691955): 26S proteasome regulatory subunit T6 [K03066]
ifng1 (102691411): interferon gamma-like [K04687]
adrm1 (102699250): 26S proteasome regulatory subunit N13 [K06691]
psmd9 (102691166): 26S proteasome regulatory subunit N4 [K06693]
psme1 (102692792): proteasome activator subunit 1 (PA28 alpha) [K06696]
psme3 (102694503): proteasome activator subunit 3 (PA28 gamma) [K06698]
psme4a (102692159): proteasome activator subunit 4 [K06699]
psmf1 (102696478): proteasome inhibitor subunit 1 (PI31) [K06700]
sem1 (102696136): 26S proteasome complex subunit DSS1 [K10881]
pomp (102690662): proteasome maturation protein [K11599]

Name of this pathway: Proteasome - Lepisosteus oculatus (spotted gar)
KEGG pathway loc03050
Class: Genetic Information Processing > Folding, sorting and degradation

The proteasome is a protein-destroying apparatus involved in many essential cellular functions, such as regulation of cell cycle, cell differentiation, signal transduction pathways, antigen processing for appropriate immune responses, stress signaling, inflammatory responses, and apoptosis. It is capable of degrading a variety of cellular proteins in a rapid and timely fashion and most substrate proteins are modified by ubiquitin before their degradation by the proteasome. The proteasome is a large protein complex consisting of a proteolytic core called the 20S particle and ancillary factors that regulate its activity in various ways. The most common form is the 26S proteasome containing one 20S core particle and two 19S regulatory particles that enable the proteasome to degrade ubiquitinated proteins by an ATP-dependent mechanism. Another form is the immunoproteasome containing two 11S regulatory particles, PA28 alpha and PA28 beta, which are induced by interferon gamma under the conditions of intensified immune response. Other regulatory particles include PA28 gamma and PA200. Although PA28 gamma also belongs to a family of activators of the 20S proteasome, it is localized within the nucleus and forms a homoheptamer. PA28 gamma has been implicated in the regulation of cell cycle progression and apoptosis. PA200 has been identified as a large nuclear protein that stimulates proteasomal hydrolysis of peptides.
